Polypeptide chain elongation in Conidiobolus coronatus NRRL 28638

Class: Protein biosynthesis. Proteins placed by automatic annotation (unreviewed entries).

Other members. Genes: MEF1 (CONCODRAFT_16654, A0A137PA11)
